Pentose phosphate pathway in Celeribacter marinus

Class: Carbohydrate degradation. Proteins placed by automatic annotation (unreviewed entries).

Sub-pathway: D-ribose 5-phosphate from D-ribulose 5-phosphate (non-oxidative stage)
Step 1 of 1: ribose-5-phosphate isomerase (EC 5.3.1.6). Genes: rpiA (IMCC12053_2498, A0A0N7HIX6)
  aldehydo-D-ribose 5-phosphate = D-ribulose 5-phosphate [RHEA:14657]

Sub-pathway: D-ribulose 5-phosphate from D-glucose 6-phosphate (oxidative stage)
Step 1 of 3: glucose-6-phosphate dehydrogenase (NADP(+)) (EC 1.1.1.49); glucose-6-phosphate dehydrogenase [NAD(P)(+)] (EC 1.1.1.363). Genes: zwf (IMCC12053_439, A0A0P0A2E3)
  D-glucose 6-phosphate + NADP(+) = 6-phospho-D-glucono-1,5-lactone + NADPH + H(+) [RHEA:15841]
Step 2 of 3: 6-phosphogluconolactonase (EC 3.1.1.31). Genes: pgl (IMCC12053_438, A0A0N9ZM93)
  6-phospho-D-glucono-1,5-lactone + H2O = 6-phospho-D-gluconate + H(+) [RHEA:12556]
Step 3 of 3: phosphogluconate dehydrogenase (NADP(+)-dependent, decarboxylating) (EC 1.1.1.44). Genes: IMCC12053_1061 (A0A0P0A8Y7)
  6-phospho-D-gluconate + NADP(+) = D-ribulose 5-phosphate + CO2 + NADPH [RHEA:10116]
